methylhalides biosynthesis (plants)

Organism: Dioscorea rotundata
Source: DrotundataCyc enzyme list, placed on PMN pathways by enzyme name (computationally predicted pathway/genome database)

Reaction steps:
1. S-adenosyl-L-methionine + chloride => S-adenosyl-L-homocysteine + methyl chloride (EC 2.1.1.165; RXN-11267)
   no enzyme is linked to this step in the database
2. S-adenosyl-L-methionine + iodide => S-adenosyl-L-homocysteine + methyl iodide (EC 2.1.1.165; RXN-11241)
   enzyme: halide ion methyltransferase, encoded by DRNTG_02069
3. S-adenosyl-L-methionine + bromide => S-adenosyl-L-homocysteine + methyl bromide (EC 2.1.1.165; RXN-11268)
   no enzyme is linked to this step in the database
   follows step 1

Genes (1): DRNTG_02069

Identifier: PWY-6730
Synonyms: biogenesis of methylhalides (plants)
Pathway class: Other Biosynthesis
Evidence in the reference record: computational

Summary (from the reference record of this pathway):
In recent years the destruction of the ozone layer due to the action of halogen radicals and its negative effects on earth has occupied scientific and popular imagination. Methyl halides from biogenic emissions are the main transporters of halogen radicals from the atmosphere to stratosphere. Of the halides, methyl chloride is the most abundant and is released from specific fungi and plants and by the burning of biomass. methyl bromide, which was extensively used as a soil fumigant and is known to strongly deplete stratospheric ozone, has been prohibited in recent times, but is produced by some marine organisms. methyl iodide has lesser half life that methyl chloride and methyl bromide but is known to affect the formation of marine aerosol formation and cloud condensation nuclei [PMID 10508052]. The anthropogenic, marine and terrestrial biogenic sources of halides are known [PMID 11791711, 10508052], but the mechanisms of biosynthesis are poorly understood. The enzymes involved are halide ion methyltransferase (HMT) and halide/thiol methyltransferase (HTMT). Several flowering plant families are involved in the formation of methyl halides [PMID 2371563, 7721844].
